Vibrio_splendidus_S51_bc46_testmultiplegenomes (TheMEMOLab/SalmonMicrobialGenomeAtlas_SMGA): Peptidoglycan biosynthesis
Organism: Vibrio splendidus
7 reactions and 5 genes.
The model file names no subsystems; reactions are grouped by the subsystem or pathway that their identifiers have in BiGG, VMH, KEGG or MetaCyc, so a group may be only a fragment of its pathway.

reaction | equation | compartment | EC | gene rule | PMID
R_rxn03141: UDP N acetylmuramoyl L alanyl D glutamyl L lysine alanyl D alanine | ATP + D-Alanyl-D-alanine + UDP-N-acetylmuramoyl-L-alanyl-gamma-D-glutamyl-L-lysine → H+ + ADP + Phosphate + UDP-N-acetylmuramoyl-L-alanyl-gamma-D-glutamyl-L-lysyl-D-alanyl-D-alanine | cytosol | 6.3.2.10 | Vibrio_splendidus_S51_bc46__testmultiplegenomes.RAST.CDS.467 | -
R_rxn03903: UDPMurAcoyl L Ala D gamma Glu L Lys D Ala D Ala undecaprenyl phosphate phospho N acetylmuramoyl pentapeptide transferase | UDP-N-acetylmuramoyl-L-alanyl-gamma-D-glutamyl-L-lysyl-D-alanyl-D-alanine + Undecaprenyl phosphate ⇌ UMP + Undecaprenyl-diphospho-N-acetylmuramoyl-L-alanyl-gamma-D-glutamyl-L-lysyl-D-alanyl-D-alanine | cytosol | 2.7.8.13 | Vibrio_splendidus_S51_bc46__testmultiplegenomes.RAST.CDS.468 | -
R_rxn03933: UDP N acetyl D glucosamine N acetyl alpha D muramyloyl L Ala gamma D Glu L Lys D Ala D Ala diphosphoundecaprenol 4 beta N acetylglucosaminlytransferase | UDP-N-acetyl-D-glucosamine + Undecaprenyl-diphospho-N-acetylmuramoyl-L-alanyl-gamma-D-glutamyl-L-lysyl-D-alanyl-D-alanine ⇌ UDP + Undecaprenyl-diphospho-N-acetylmuramoyl-(N-acetylglucosamine)-L-alanyl-gamma-D-glutamyl-L-lysyl-D-alanyl-D-alanine | cytosol | 2.4.1.227 | Vibrio_splendidus_S51_bc46__testmultiplegenomes.RAST.CDS.471 | -
R_rxn03407: Undecaprenyl diphospho N acetylmuramoyl N acetylglucosamine L alanyl gamma D glutamyl L lysyl D alanyl D alanine ammonia ligase ADP forming | ATP + Ammonium + Undecaprenyl-diphospho-N-acetylmuramoyl-(N-acetylglucosamine)-L-alanyl-gamma-D-glutamyl-L-lysyl-D-alanyl-D-alanine → H+ + ADP + Phosphate + Undecaprenyl-diphospho-N-acetylmuramoyl-(N-acetylglucosamine)-L-alanyl-D-isoglutaminyl-L-lysyl-D-alanyl-D-alanine | cytosol | 6.3.5.- | Vibrio_splendidus_S51_bc46__testmultiplegenomes.RAST.CDS.85 | -
R_rxn03904: UDP N acetylmuramoyl L alanyl gamma D glutamyl meso 2 6 diaminopimeloyl D alanyl D alanine undecaprenyl phosphate phospho N acetylmuramoyl pentapeptide transferase | UDP-N-acetylmuramoyl-L-alanyl-D-glutamyl-meso-2,6-diaminopimeloyl-D-alanyl-D-alanine + Undecaprenyl phosphate ⇌ UMP + Undecaprenyl-diphospho-N-acetylmuramoyl-L-alanyl-D-glutamyl-meso-2,6-diaminopimeloyl-D-alanyl-D-alanine | cytosol | 2.7.8.13 | Vibrio_splendidus_S51_bc46__testmultiplegenomes.RAST.CDS.468 | -
R_rxn03408: UDP N acetyl D glucosamine undecaprenyl diphospho N acetylmuramoyl L alanyl gamma D glutamyl meso 2 6 diaminopimeloyl D alanyl D alanine 4 beta N acetylglucosaminlytransferase | UDP-N-acetyl-D-glucosamine + Undecaprenyl-diphospho-N-acetylmuramoyl-L-alanyl-D-glutamyl-meso-2,6-diaminopimeloyl-D-alanyl-D-alanine ⇌ UDP + Undecaprenyl-diphospho-N-acetylmuramoyl-(N-acetylglucosamine)-L-ala-D-glu-meso-2,6-diaminopimeloyl-D-ala-D-ala | cytosol | 2.4.1.227 | Vibrio_splendidus_S51_bc46__testmultiplegenomes.RAST.CDS.471 | -
R_rxn03901: undecaprenyl diphosphate phosphohydrolase | H2O + Undecaprenyl diphosphate → 2 H+ + Phosphate + Undecaprenyl phosphate | cytosol | 3.6.1.27 | Vibrio_splendidus_S51_bc46__testmultiplegenomes.RAST.CDS.426 | -

Genes: Vibrio_splendidus_S51_bc46__testmultiplegenomes.RAST.CDS.467, Vibrio_splendidus_S51_bc46__testmultiplegenomes.RAST.CDS.85, Vibrio_splendidus_S51_bc46__testmultiplegenomes.RAST.CDS.471, Vibrio_splendidus_S51_bc46__testmultiplegenomes.RAST.CDS.426, Vibrio_splendidus_S51_bc46__testmultiplegenomes.RAST.CDS.468